Menaquinone biosynthesis in Prolixibacter bellariivorans

Class: Quinol/quinone metabolism. Proteins placed by automatic annotation (unreviewed entries).

Sub-pathway: menaquinol from 1,4-dihydroxy-2-naphthoate
Step 2 of 2: demethylmenaquinone methyltransferase (EC 2.1.1.163). Genes: menG (PbJCM13498_08000, A0A5M4AWV0)
  a 2-demethylmenaquinol + S-adenosyl-L-methionine = a menaquinol + S-adenosyl-L-homocysteine + H(+) [RHEA:42640]

Not placed at a step:
Member: futalosine hydrolase (EC 3.2.2.26). Genes: mqnB (PbJCM13498_05210, A0A5M4AVK9)
  futalosine + H2O = dehypoxanthine futalosine + hypoxanthine [RHEA:25904]
Member: aminodeoxyfutalosine synthase (EC 2.5.1.120). Genes: mqnC-2 (PbJCM13498_11320, A0A5M4AWG5)
  3-[(1-carboxyvinyl)-oxy]benzoate + S-adenosyl-L-methionine + H2O = 6-amino-6-deoxyfutalosine + hydrogencarbonate + L-methionine + H(+) [RHEA:33075]
Member: 5,8-dihydroxy-2-naphthoate synthase (EC 4.1.99.29). Genes: mqnD (PbJCM13498_05200, A0A5M4AW38)
  cyclic dehypoxanthinylfutalosinate = 1,4-dihydroxy-6-naphthoate + dihydroxyacetone [RHEA:33087]
Member: chorismate dehydratase (EC 4.2.1.151). Genes: mqnA (PbJCM13498_21870, A0A5M4AZV4)
  chorismate = 3-[(1-carboxyvinyl)-oxy]benzoate + H2O [RHEA:40051]
